Phospholipid metabolism in Lentilactobacillus senioris DSM 24302 = JCM 17472

Class: Lipid metabolism. Proteins placed by automatic annotation (unreviewed entries).

Member: acyl phosphate:glycerol-3-phosphate acyltransferase (EC 2.3.1.275). Genes: plsY (FC56_GL000583, A0A0R2CQL6)
  an acyl phosphate + sn-glycerol 3-phosphate = a 1-acyl-sn-glycero-3-phosphate + phosphate [RHEA:34075]
Member: phosphate acyltransferase (EC 2.3.1.274). Genes: plsX (FC56_GL000599, A0A0R2CQN9)
  a fatty acyl-[ACP] + phosphate = an acyl phosphate + holo-[ACP] [RHEA:42292]
